Pectin degradation in Aspergillus sclerotialis

Class: Glycan metabolism. Proteins placed by automatic annotation (unreviewed entries).

Sub-pathway: 2-dehydro-3-deoxy-D-gluconate from pectin
Step 1 of 5: pectinesterase (EC 3.1.1.11). Genes: PHISCL_01546 (A0A3A2ZUU2)
  [(1->4)-alpha-D-galacturonosyl methyl ester](n) + n H2O = [(1->4)-alpha-D-galacturonosyl](n) + n methanol + n H(+) [RHEA:22380]
